S-adenosyl-L-methionine biosynthesis in Roseicyclus persicicus

Class: Amino-acid biosynthesis. Proteins placed by automatic annotation (unreviewed entries).

Sub-pathway: S-adenosyl-L-methionine from L-methionine
Step 1 of 1: methionine adenosyltransferase (EC 2.5.1.6). Genes: metK (HCU73_01400, A0A7X6GVP2)
  L-methionine + ATP + H2O = S-adenosyl-L-methionine + phosphate + diphosphate [RHEA:21080]
